One subsystem of Metarhizium_robertsii_ARSEF_23_GCF_000187425.2-O--146.28500620205529 (zoey-rw/soil_microbe_GEMs), a genome-scale metabolic model of Metarhizium robertsii ARSEF 23: 14 reactions and 6 genes.
The model file names no subsystems; reactions are grouped by the subsystem or pathway that their identifiers have in BiGG, VMH, KEGG or MetaCyc, so a group may be only a fragment of its pathway.

- cytidine + phosphate <=> cytosine + alpha-D-ribose 1-phosphate(2-) in the cytosol. cytidine:orthophosphate D-ribosyltransferase (2.4.2.2), no gene assigned.
- phosphate + uridine <=> alpha-D-ribose 1-phosphate(2-) + uracil in the cytosol. uridine:phosphate D-ribosyltransferase (2.4.2.3), no gene assigned.
- aldehydo-D-ribose 5-phosphate(2-) + uracil => H2O + pseudouridine 5'-phosphate(2-) in the cytosol. uracil hydro-lyase (adding D-ribose 5-phosphate pseudouridine-5'-phosphate-forming) (4.2.1.70) (EC 5.4.99.-, 5.4.99.25, 5.4.99.44, 5.4.99.45), encoded by XP_007820411.1.
- ATP(4-) + UDP(3-) <=> ADP(3-) + UTP(4-) in the mitochondrion. ATP:UDP phosphotransferase (2.7.4.6), encoded by XP_007822419.2.
- ATP(4-) + CDP(3-) <=> ADP(3-) + CTP(4-) in the cytosol. ATP:CDP phosphotransferase (2.7.4.6), encoded by XP_007822419.2.
- ATP(4-) + dTDP(3-) <=> ADP(3-) + dTTP(4-) in the cytosol. ATP:dTDP phosphotransferase (2.7.4.6), encoded by XP_007822419.2.
- ATP(4-) + dUDP(3-) <=> ADP(3-) + dUTP(4-) in the cytosol. ATP:dUDP phosphotransferase (2.7.4.6), encoded by XP_007822419.2.
- ATP(4-) + dCDP(3-) <=> ADP(3-) + dCTP(4-) in the cytosol. ATP:dCDP phosphotransferase (2.7.4.6), encoded by XP_007822419.2.
- ATP(4-) + dTMP(2-) <=> ADP(3-) + dTDP(3-) in the cytosol. ATP:dTMP phosphotransferase (2.7.4.9|2.7.4.12), encoded by XP_007817504.1.
- dTDP(3-) + H2O => dTMP(2-) + H+ + phosphate in the cytosol. dTDP phosphohydrolase (3.6.1.5), encoded by XP_007818902.2.
- dCTP(4-) + uridine => dCDP(3-) + H+ + UMP(2-) in the cytosol. dCTP:uridine 5'-phosphotransferase (2.7.1.48), encoded by XP_011411360.1.
- dUTP(4-) + uridine <=> dUDP(3-) + H+ + UMP(2-) in the cytosol. dUTP:uridine 5'-phosphotransferase (2.7.1.48), encoded by XP_011411360.1.
- cytidine + dCTP(4-) => CMP(2-) + dCDP(3-) + H+ in the cytosol. dCTP:cytidine 5'-phosphotransferase (2.7.1.48), encoded by XP_011411360.1.
- cytidine + H2O + H+ => ammonium + uridine in the cytosol. Cytidine aminohydrolase (3.5.4.5), encoded by XP_007820478.2.

Subsystem: Pyrimidine metabolism